Organism: Ophiocordyceps sinensis. Proteins placed by automatic annotation (unreviewed entries).

Sub-pathway: L-histidine from 5-phospho-alpha-D-ribose 1-diphosphate
Step 1 of 9: ATP phosphoribosyltransferase (EC 2.4.2.17). Genes: G6O67_003871 (A0A8H4PSL9)
  1-(5-phospho-beta-D-ribosyl)-ATP + diphosphate = 5-phospho-alpha-D-ribose 1-diphosphate + ATP [RHEA:18473]
Step 3 of 9: phosphoribosyl-AMP cyclohydrolase (EC 3.5.4.19); phosphoribosyl-ATP diphosphatase (EC 3.6.1.31); histidinol dehydrogenase (EC 1.1.1.23). Genes: G6O67_008422 (A0A8H4LSQ7)
  1-(5-phospho-beta-D-ribosyl)-5'-AMP + H2O = 1-(5-phospho-beta-D-ribosyl)-5-[(5-phospho-beta-D-ribosylamino)methylideneamino]imidazole-4-carboxamide [RHEA:20049]
  1-(5-phospho-beta-D-ribosyl)-ATP + H2O = 1-(5-phospho-beta-D-ribosyl)-5'-AMP + diphosphate + H(+) [RHEA:22828]
  L-histidinol + 2 NAD(+) + H2O = L-histidine + 2 NADH + 3 H(+) [RHEA:20641]
Step 4 of 9: 1-(5-phosphoribosyl)-5-[(5-phosphoribosylamino)methylideneamino]imidazole-4-carboxamide isomerase (EC 5.3.1.16). Genes: G6O67_006879 (A0A8H4LWG9)
  1-(5-phospho-beta-D-ribosyl)-5-[(5-phospho-beta-D-ribosylamino)methylideneamino]imidazole-4-carboxamide = 5-[(5-phospho-1-deoxy-D-ribulos-1-ylimino)methylamino]-1-(5-phospho-beta-D-ribosyl)imidazole-4-carboxamide [RHEA:15469]
Step 5 of 9: imidazole glycerol-phosphate synthase (EC 4.3.2.10); glutaminase (EC 3.5.1.2). Genes: G6O67_001066 (A0A8H4PWW9)
  5-[(5-phospho-1-deoxy-D-ribulos-1-ylimino)methylamino]-1-(5-phospho-beta-D-ribosyl)imidazole-4-carboxamide + L-glutamine = D-erythro-1-(imidazol-4-yl)glycerol 3-phosphate + 5-amino-1-(5-phospho-beta-D-ribosyl)imidazole-4-carboxamide + L-glutamate + H(+) [RHEA:24793]
  L-glutamine + H2O = L-glutamate + NH4(+) [RHEA:15889]
Step 6 of 9: imidazoleglycerol-phosphate dehydratase (EC 4.2.1.19). Genes: G6O67_002943 (A0A8H4PVB6)
  D-erythro-1-(imidazol-4-yl)glycerol 3-phosphate = 3-(imidazol-4-yl)-2-oxopropyl phosphate + H2O [RHEA:11040]
Step 8 of 9: histidinol-phosphatase (EC 3.1.3.15). Genes: G6O67_000110 (A0A8H4PYB6)
  L-histidinol phosphate + H2O = L-histidinol + phosphate [RHEA:14465]

Pathway: L-histidine biosynthesis (amino-acid biosynthesis) in Ophiocordyceps sinensis.
